Organism: Rattus norvegicus (translated from human by orthology)

Regulation collected from pathway and interaction resources:
1. Mtor activates [this gene product] [BioGRID, HINT, HPRD, InnateDB, IntAct, KEGG, Lit-BM-17, PhosphoPoint, PhosphoSite, REACH, RLIMS-P, SIGNOR, SPIKE, Sparser, Wang, iPTMnet, phosphoELM; PMID 16847060, 26348909, 35561222, 12150925, 12150926, 12408816, 12718876, 15066126, 15268862, 15467718, 15718470, 15809305, 16354680, 16603397, 16919458, 16962653, 17043309, 17277771, 17461779, 17565979, 17599906, 17604271, 18030348, 18570873, 18614546, 18676370, 18955708, 19114562, 19145465, 19446321, 19619545, 19875983, 21045808, 21614075, 22356909, 22424946, 23263282, 23953116, 24036451, 24375676, 25446900, 26678875, 27043084, 27909983, 29236692, 31601764, 34519268, 34519269, 35271311, 36533617, 36697823, 1683716516603397, 17386266, 18519641, 12665511, 12719976, 12747827, 15459249, 16183647, 16631613, 16798736, 16837165, 18505677, 18722121, 20169205, 20381137, 20427287, 21071439, 21177249, 21321085, 22258093, 22493283, 22544753, 23297343, 23872070, 23911927, 24337580, 24403073, 24516643, 25007995, 25332233, 19346248, 19864431, 21179025, 21460630, 21981278, 23272152, 24972320, 25361081, 26159692, 34136478]
2. Akt1 (RAC-alpha serine/threonine-protein kinase) inhibits (majority of sources) or activates [this gene product] [ACSN, Wang; PMID 10722653, 10949026, 11274345, 11715018, 11756412, 11923280, 12408816, 15169778, 15808505, 16697215, 17052453, 17277771, 17461779, 17517883, 17680028, 18000759, 18372248, 18570873, 18636226, 19143635, 19151919, 19568798, 19720745, 20138985, 20214616, 20398329, 20832730, 21157483, 9812896]
3. Ulk2 acts on [this gene product] [PhosphoSite; PMID 18439900, 20169205, 20227367, 20354225, 21460630, 21460634, 21900751, 23142078, 23928304, 24247720, 25728766, 26212320, 26348909, 26391395, 26655341, 26734992, 27557496, 27903966, 28778925, 34247189, 34604061, 34820368]
4. Eif4ebp1 (Eukaryotic translation initiation factor 4E-binding protein 1) inhibits [this gene product] [ARN, BioGRID, ELM, HINT, HPRD, InnateDB, IntAct, LMPID, Lit-BM-17, SPIKE; PMID 12150926, 12604610, 12747827, 15066126, 16824195, 17502379, 19272448, 18606717, 12912989, 18337751, 18955708, 22493283, 24403073, 29236692, 33852892, 12665511, 15767663, 16798736, 16837165, 18722121, 21071439]
5. Rheb activates [this gene product] [ACSN, HINT, HPRD, InnateDB, KEGG, Lit-BM-17, REACH, Wang; PMID 12906785, 15854902, 16636147, 17604271, 18466115, 19143635, 19299511, 15878852, 17470430, 16631613, 24337580, 25446900, 24712647, 27127460, 31794280]
6. Akt1s1 inhibits [this gene product] [BioGRID, HINT, InnateDB, KEGG, SPIKE, Wang; PMID 33230243, 17517883, 17604271, 18030348, 18215133, 19446321, 23953116, 31601764, 35271311, 17386266, 17510057]
7. Rragc activates (majority of sources) or inhibits [this gene product] [HINT, InnateDB, IntAct, Lit-BM-17, SIGNOR, Wang; PMID 18497260, 21816923, 25561175, 25567906, 31601708, 31601764, 36697823, 25446900, 21981924, 24337580, 20006481]
8. Rps6ka1 activates [this gene product] [HPRD, PhosphoSite, SIGNOR, SPIKE, Sparser, Wang, dbPTM, iPTMnet, phosphoELM; PMID 18722121, 21325048, 25361081, 21981278, 18220336, 18439900, 18669648, 19369195, 19413330]
9. Rraga (Ras-related GTP-binding protein A) inhibits [this gene product] [HINT, InnateDB, Wang; PMID 18497260, 21816923, 24337580, 25561175, 31601708, 31601764, 33961781, 36697823]
10. Prkab1 (5'-AMP-activated protein kinase subunit beta-1) inhibits [this gene product] [ACSN, KEGG, SIGNOR, dbPTM; PMID 18439900, 21460634, 18220336, 18669648, 18722121, 19369195, 19413330]
11. Mlst8 acts on [this gene product] [ARN, HINT, HPRD, InnateDB, SPIKE, Wang; PMID 12408816, 12718876, 16919458, 18030348, 20562859, 26678875]
12. Prkaa2 inhibits [this gene product] [ACSN, KEGG, SIGNOR, dbPTM; PMID 18439900, 18220336, 18669648, 18722121, 19369195, 19413330]
13. Mapk1 activates [this gene product] [ACSN, BioGRID, HINT, HPRD, PhosphoSite, SIGNOR, SPIKE, iPTMnet, phosphoELM; PMID 19339977, 21325048, 21071439, 19864431, 22493283]
14. Ulk1 inhibits [this gene product] [HINT, PhosphoSite, REACH, RLIMS-P, SIGNOR, iPTMnet; PMID 21460630, 25686248, 26588989, 25761126]
15. Cdk1 (Cyclin-dependent kinase 1) acts on [this gene product] [PhosphoSite, REACH, SIGNOR, Sparser, iPTMnet, phosphoELM; PMID 20169205, 20849387, 32854217]
16. Lats1 acts on [this gene product] [PhosphoSite, REACH, Sparser; PMID 32015438, 32664346, 34389720]
17. RragB (Ras-related GTP-binding protein B) inhibits [this gene product] [HINT, InnateDB, Wang; PMID 18497260, 24337580, 33961781]
18. Rragd activates (majority of sources) or inhibits [this gene product] [HINT, InnateDB, SIGNOR, Wang; PMID 18497260, 22424946, 20006481]
19. Dapk2 inhibits [this gene product] [PhosphoSite, REACH, RLIMS-P, SIGNOR, Sparser, iPTMnet; PMID 25361081, 33742137]
20. Lats2 acts on [this gene product] [PhosphoSite, REACH, Sparser; PMID 32015438, 32664346]
21. Mapk3 (Mitogen-activated protein kinase 3) activates [this gene product] [ACSN, HPRD, PhosphoSite, SIGNOR, iPTMnet, phosphoELM; PMID 19339977, 21071439]
22. Mapk8 acts on [this gene product] [PhosphoSite, REACH, iPTMnet; PMID 24813396, 27043084]
23. Nlk (Serine/threonine-protein kinase NLK) inhibits [this gene product] [PhosphoSite, REACH, RLIMS-P, SIGNOR, Sparser, iPTMnet; PMID 26588989, 32854217]
24. Nlkl1 inhibits [this gene product] [PhosphoSite, REACH, RLIMS-P, SIGNOR, Sparser, iPTMnet; PMID 26588989, 32854217]
25. Prkaa1 (5'-AMP-activated protein kinase catalytic subunit alpha-1) inhibits [this gene product] [ACSN, KEGG, PhosphoSite, SIGNOR, iPTMnet, phosphoELM; PMID 18439900, 21460634]
26. Mapk11 acts on [this gene product] [HPRD, PhosphoSite, SIGNOR, iPTMnet, phosphoELM; PMID 21757713]
27. Pik3c3 (Phosphatidylinositol 3-kinase catalytic subunit type 3) acts on [this gene product] [ARN; PMID 12150926]
28. Plk1 activates [this gene product] [SIGNOR; PMID 28102733]
29. Prkaca acts on [this gene product] [PhosphoSite; PMID 32312749]
30. Prkag2 acts on [this gene product] [ACSN, SIGNOR; PMID 18439900]
31. Rps6ka3 activates [this gene product] [HPRD, PhosphoSite, SPIKE, iPTMnet, phosphoELM; PMID 18722121]
32. Rps6kb2 acts on [this gene product] [ARN; PMID 12604610]
33. Ywhaq (14-3-3 protein theta) inhibits [this gene product] [ARN; PMID 21072212]
34. Signalling regulators without a cited paper, each acts on [this gene product]: A6IH00 [PhosphoSite]; Gsk3b [PhosphoSite, iPTMnet]; Rps6ka2, Rps6ka4, Rps6ka5, Rps6ka6, Rskr [HPRD, PhosphoSite, phosphoELM]
35. Foxp3 regulates transcription of [this gene product] [HTRIdb; PMID 20554955]
36. Pou2f1 induces transcription of [this gene product] [DoRothEA-A, ExTRI, HTRI, HTRIdb, NTNU.Curated, TRRUST, DoRothEA confidence A; PMID 21060808]
37. Rara induces transcription of [this gene product] [DoRothEA-A, ExTRI, HTRI, HTRIdb, TRRUST, DoRothEA confidence A; PMID 21060808]
38. Binding partners, no direction known: A0A8I6A858 [HINT, Lit-BM-17; PMID 25561175, 33961781, 22980980]; A0A8I6GE99 [HINT, Lit-BM-17; PMID 25561175, 33961781, 22980980]; Lamtor2 [HINT, Lit-BM-17; PMID 36697823, 20381137, 22980980]; Pld2 [HPRD, InnateDB; PMID 16837165]; Prex1 [HINT, InnateDB; PMID 17565979, 21339740]; Ywhag [HINT, InnateDB; PMID 18439900, 36931259]; Ywhaz [HINT, InnateDB; PMID 18439900, 35271311]

Target: Rptor
Identifier: D3ZDU2